# Valine, leucine and isoleucine biosynthesis - Clavibacter capsici
KEGG pathway ccap00290
Organism: Clavibacter capsici (Prokaryotes > Bacteria > Actinomycetota > Clavibacter)
Projected from a reference pathway through KEGG orthologs, so not all of it need apply to this organism.
Class: Metabolism > Amino acid metabolism

Valine/isoleucine biosynthesis, pyruvate => valine / 2-oxobutanoate => isoleucine (module M00019, complete in this genome):
(1) Pyruvate => (S)-2-Acetolactate. (S)-2-Acetolactate + CO2 <=> 2 Pyruvate (R00226, EC 2.2.1.6). Catalysed by acetolactate synthase I/II/III large subunit: AES38_05040; acetolactate synthase I/III small subunit: AES38_05045.
(2) (S)-2-Acetolactate <=> 3-Hydroxy-3-methyl-2-oxobutanoic acid (R05071, EC 1.1.1.86). Catalysed by ketol-acid reductoisomerase: AES38_05050.
(3) 3-Hydroxy-3-methyl-2-oxobutanoic acid <=> (R)-2,3-Dihydroxy-3-methylbutanoate. (R)-2,3-Dihydroxy-3-methylbutanoate + NADP+ <=> 3-Hydroxy-3-methyl-2-oxobutanoic acid + NADPH + H+ (R04440, EC 1.1.1.86). Catalysed by ketol-acid reductoisomerase: AES38_05050.
* Alternative to steps 2-3: (S)-2-Acetolactate => (R)-2,3-Dihydroxy-3-methylbutanoate. (R)-2,3-Dihydroxy-3-methylbutanoate + NADP+ <=> (S)-2-Acetolactate + NADPH + H+ (R04439, EC 1.1.1.86). Catalysed by ketol-acid reductoisomerase: AES38_05050.
(4) (R)-2,3-Dihydroxy-3-methylbutanoate => 3-Methyl-2-oxobutanoic acid. (R)-2,3-Dihydroxy-3-methylbutanoate <=> 3-Methyl-2-oxobutanoic acid + H2O (R04441, EC 4.2.1.9). Catalysed by dihydroxy-acid dehydratase: AES38_05035.
(5) 3-Methyl-2-oxobutanoic acid => L-Valine. L-Valine + 2-Oxoglutarate <=> 3-Methyl-2-oxobutanoic acid + L-Glutamate (R01214, EC 2.6.1.42). Catalysed by branched-chain amino acid aminotransferase: AES38_05095.
(6) New starting compound: 2-Oxobutanoate => (S)-2-Aceto-2-hydroxybutanoate. Pyruvate + 2-Oxobutanoate <=> (S)-2-Aceto-2-hydroxybutanoate + CO2 (R08648, EC 2.2.1.6). Catalysed by acetolactate synthase I/II/III large subunit: AES38_05040; acetolactate synthase I/III small subunit: AES38_05045.
(7) (S)-2-Aceto-2-hydroxybutanoate <=> (R)-3-Hydroxy-3-methyl-2-oxopentanoate (R05069, EC 1.1.1.86). Catalysed by ketol-acid reductoisomerase: AES38_05050.
(8) (R)-3-Hydroxy-3-methyl-2-oxopentanoate <=> (R)-2,3-Dihydroxy-3-methylpentanoate. (R)-2,3-Dihydroxy-3-methylpentanoate + NADP+ <=> (R)-3-Hydroxy-3-methyl-2-oxopentanoate + NADPH + H+ (R05068, EC 1.1.1.86). Catalysed by ketol-acid reductoisomerase: AES38_05050.
(9) (R)-2,3-Dihydroxy-3-methylpentanoate => (S)-3-Methyl-2-oxopentanoic acid. (R)-2,3-Dihydroxy-3-methylpentanoate <=> (S)-3-Methyl-2-oxopentanoic acid + H2O (R05070, EC 4.2.1.9). Catalysed by dihydroxy-acid dehydratase: AES38_05035.
(10) (S)-3-Methyl-2-oxopentanoic acid => L-Isoleucine. L-Isoleucine + 2-Oxoglutarate <=> (S)-3-Methyl-2-oxopentanoic acid + L-Glutamate (R02199, EC 2.6.1.42). Catalysed by branched-chain amino acid aminotransferase: AES38_05095.

Leucine biosynthesis, 2-oxoisovalerate => 2-oxoisocaproate (module M00432, complete in this genome):
(1) 3-Methyl-2-oxobutanoic acid + Acetyl-CoA => alpha-Isopropylmalate. alpha-Isopropylmalate + CoA <=> Acetyl-CoA + 3-Methyl-2-oxobutanoic acid + H2O (R01213, EC 2.3.3.13). Catalysed by 2-isopropylmalate synthase: AES38_07510.
(2) alpha-Isopropylmalate <=> (2R,3S)-3-Isopropylmalate. alpha-Isopropylmalate <=> 2-Isopropylmaleate + H2O (R03968, EC 4.2.1.33). Catalysed by 3-isopropylmalate/(R)-2-methylmalate dehydratase large subunit: AES38_06325; 3-isopropylmalate/(R)-2-methylmalate dehydratase small subunit: AES38_06330. Then: (2R,3S)-3-Isopropylmalate <=> 2-Isopropylmaleate + H2O (R04001, EC 4.2.1.33). Catalysed by 3-isopropylmalate/(R)-2-methylmalate dehydratase large subunit: AES38_06325; 3-isopropylmalate/(R)-2-methylmalate dehydratase small subunit: AES38_06330.
(3) (2R,3S)-3-Isopropylmalate => 4-Methyl-2-oxopentanoate. (2R,3S)-3-Isopropylmalate + NAD+ <=> (2S)-2-Isopropyl-3-oxosuccinate + NADH + H+ (R04426, EC 1.1.1.85). Catalysed by 3-isopropylmalate dehydrogenase: AES38_05090. Then: 4-Methyl-2-oxopentanoate + CO2 <=> (2S)-2-Isopropyl-3-oxosuccinate (R01652). Non-enzymatic.

Isoleucine biosynthesis, pyruvate => 2-oxobutanoate (module M00535, partly present):
(1) Pyruvate => (R)-2-Methylmalate. Reaction R07399. No gene is listed for this step.
(2) (R)-2-Methylmalate => 2-Methylmaleate. (R)-2-Methylmalate <=> 2-Methylmaleate + H2O (R03896, EC 4.2.1.35). Catalysed by 3-isopropylmalate/(R)-2-methylmalate dehydratase large subunit: AES38_06325; 3-isopropylmalate/(R)-2-methylmalate dehydratase small subunit: AES38_06330.
(3) 2-Methylmaleate => D-erythro-3-Methylmalate. 2-Methylmaleate + H2O <=> D-erythro-3-Methylmalate (R03898, EC 4.2.1.35). Catalysed by 3-isopropylmalate/(R)-2-methylmalate dehydratase large subunit: AES38_06325; 3-isopropylmalate/(R)-2-methylmalate dehydratase small subunit: AES38_06330.
(4) D-erythro-3-Methylmalate => 2-Oxobutanoate. 2-Oxobutanoate + CO2 + NADH + H+ <=> D-erythro-3-Methylmalate + NAD+ (R00994, EC 1.1.1.85). Catalysed by 3-isopropylmalate dehydrogenase: AES38_05090.

Further reactions:
* L-Threonine => 2-Oxobutanoate. L-Threonine <=> 2-Oxobutanoate + Ammonia (R00996, EC 4.3.1.19). Catalysed by threonine dehydratase: AES38_10940.
* L-Leucine <=> 4-Methyl-2-oxopentanoate. L-Leucine + 2-Oxoglutarate <=> 4-Methyl-2-oxopentanoate + L-Glutamate (R01090, EC 2.6.1.42). Catalysed by branched-chain amino acid aminotransferase: AES38_05095.

Modules complete in this genome:
* Valine/isoleucine biosynthesis, pyruvate => valine / 2-oxobutanoate => isoleucine (M00019)
* Isoleucine biosynthesis, threonine => 2-oxobutanoate => isoleucine (M00570)
* Leucine biosynthesis, 2-oxoisovalerate => 2-oxoisocaproate (M00432)
